A KEGG organism pathway
Organism: Paraperibacillus marinus (Prokaryotes > Bacteria > Bacilli > Paraperibacillus)
Derived from the reference map by orthology, which does not show that the pathway is active here.
Only part of this genome's gene assignments is listed here.

## Genes
icd (V1498_05165): isocitrate dehydrogenase [K00031; EC 1.1.1.42]
V1498_16700: fatty acid--CoA ligase family protein [K01897; EC 6.2.1.3]

The pathway described above: Peroxisome - Paraperibacillus marinus
KEGG pathway pmaf04146
Class: Cellular Processes > Transport and catabolism
